One subsystem of EMBL GEMs Caballeronia glathei DSM 50014, a genome-scale metabolic model of Caballeronia glathei DSM 50014: 94 reactions and 83 genes.
The model file names no subsystems; reactions are grouped by the subsystem or pathway that their identifiers have in BiGG, VMH, KEGG or MetaCyc, so a group may be only a fragment of its pathway.

1. 2',3'-cyclic-nucleotide phosphodiesterase (UMP) (periplasm), EC 3.1.4.16
   2',3'-Cyclic UMP + H2O -> 3'-UMP + H+  (periplasm)
   Genes: WP_051672517.1

2. 3'-nucleotidase (UMP) (periplasm), EC 3.1.3.6
   3'-UMP + H2O -> Phosphate + Uridine  (periplasm)
   Genes: WP_051672517.1

3. 2',3'-cyclic-nucleotide phosphodiesterase (CMP) (periplasm), EC 3.1.4.16
   2',3'-Cyclic CMP + H2O -> 3'-cmp + H+  (periplasm)
   Genes: WP_051672517.1

4. 3'-nucleotidase (CMP) (periplasm), EC 3.1.3.6
   3'-cmp + H2O -> Cytidine + Phosphate  (periplasm)
   Genes: WP_051672517.1

5. 2',3'-cyclic-nucleotide phosphodiesterase (AMP) (periplasm), EC 3.1.4.16
   2',3'-Cyclic AMP + H2O -> 3'-AMP + H+  (periplasm)
   Genes: WP_051672517.1

6. 3'-nucleotidase (AMP) (periplasm), EC 3.1.3.6
   3'-AMP + H2O -> Adenosine + Phosphate  (periplasm)
   Genes: WP_051672517.1

7. 2',3'-cyclic-nucleotide phosphodiesterase (GMP) (periplasm), EC 3.1.4.16
   2',3'-Cyclic GMP + H2O -> 3'-GMP + H+  (periplasm)
   Genes: WP_051672517.1

8. 3'-nucleotidase (GMP) (periplasm), EC 3.1.3.6
   3'-GMP + H2O -> Guanosine + Phosphate  (periplasm)
   Genes: WP_051672517.1

9. Adenylate kinase, EC 2.7.4.3
   AMP + ATP <-> 2 ADP  (cytosol)
   Genes: WP_035940978.1

10. Adentylate kinase (GTP), EC 2.7.4.4
   AMP + GTP <-> ADP + GDP  (cytosol)
   Genes: WP_035940978.1

11. Adenylate cyclase, EC 4.6.1.1
   ATP -> CAMP + Diphosphate  (cytosol)
   Genes: WP_035933853.1 or WP_035936764.1 or WP_081868061.1 or WP_081868288.1

12. 3',5'-cyclic-nucleotide phosphodiesterase, EC 3.1.4.53
   CAMP + H2O -> AMP + H+  (cytosol)
   Genes: WP_035928167.1 or WP_035936242.1 or WP_035942381.1 or WP_035943756.1

13. ADPribose diphosphatase, EC 3.6.1.13
   ADPribose + H2O -> AMP + 2 H+ + Alpha-D-Ribose 5-phosphate  (cytosol)
   Genes: WP_035924636.1 or WP_035925247.1 or WP_035925263.1 or WP_035937647.1 or WP_081868325.1

14. AMP nucleosidase, EC 3.2.2.4
   AMP + H2O -> Adenine + Alpha-D-Ribose 5-phosphate  (cytosol)
   Genes: WP_035931292.1

15. Adenine phosphoribosyltransferase, EC 2.4.2.8
   Adenine + 5-Phospho-alpha-D-ribose 1-diphosphate -> AMP + Diphosphate  (cytosol)
   Genes: WP_035941296.1

16. Ap4A synthetase, EC 2.7.7
   2 ATP + H+ -> P1,P4-Bis(5'-adenosyl) tetraphosphate + Diphosphate  (cytosol)
   Genes: WP_035937941.1

17. Ap4A hydrolase, EC 3.6.1.41
   P1,P4-Bis(5'-adenosyl) tetraphosphate + H2O -> 2 ADP + 2 H+  (cytosol)
   Genes: WP_035942405.1 or WP_051672650.1

18. ATP amine hydrolysis (spontaneous), EC 3.5.4.18
   ATP + H+ + H2O -> ITP + Ammonium  (cytosol)
   Genes: none (spontaneous)

19. Adentylate kinase (ITP)
   AMP + ITP <-> ADP + IDP  (cytosol)
   Genes: WP_035940978.1

20. Nucleoside-triphosphatase (ITP), EC 3.6.1.5
   H2O + ITP -> H+ + IDP + Phosphate  (cytosol)
   Genes: WP_035925524.1

21. Nucleoside triphosphate pyrophosphorylase (itp), EC 3.6.1.8
   H2O + ITP -> H+ + IMP + Diphosphate  (cytosol)
   Genes: WP_035926236.1

22. 5'-nucleotidase (IMP), EC 3.1.3.5
   H2O + IMP -> Inosine + Phosphate  (cytosol)
   Genes: WP_035930485.1

23. Insosine kinase, EC 2.7.1.73
   ATP + Inosine -> ADP + H+ + IMP  (cytosol)

24. Cytosine deaminase, EC 3.5.4.1
   Cytosine + H+ + H2O -> Ammonium + Uracil  (cytosol)
   Genes: WP_035933239.1 or WP_035938209.1

25. Pyrimidine oxygenase
   H+ + NADH + O2 + Uracil -> NAD+ + Ureidoacrylate peracid  (cytosol)
   Genes: (WP_035924809.1 and WP_035925744.1) or (WP_035925744.1 and WP_081868039.1)

26. Peroxyureidoacrylate hydrolase, EC 3.5.1.110
   H2O + Ureidoacrylate peracid -> Carbamate + H+ + Peroxyaminoacrylate  (cytosol)
   Genes: WP_035934462.1 or WP_035939184.1

27. Carbamate deaminase, EC 4.2.1.104
   Carbamate + 2 H+ -> CO2 + Ammonium  (cytosol)
   Genes: none (spontaneous)

28. Peroxyaminoacrylate reductase
   NADH + Peroxyaminoacrylate -> 3-Aminoacrylate + H2O + NAD+  (cytosol)

29. 3-aminoacrylate hydrolase, EC 3.5.1.-
   3-Aminoacrylate + H+ + H2O -> Malonate semialdehyde + Ammonium  (cytosol)
   Genes: WP_035924513.1 or WP_035931210.1

30. Uracil phosphoribosyltransferase, EC 2.4.2.9
   5-Phospho-alpha-D-ribose 1-diphosphate + Uracil -> Diphosphate + UMP  (cytosol)
   Genes: WP_035939909.1 or WP_035942410.1

31. 5'-nucleotidase (UMP), EC 3.1.3.5
   H2O + UMP -> Phosphate + Uridine  (cytosol)
   Genes: WP_035930485.1 or WP_035933621.1 or WP_035939208.1 or WP_051672517.1

32. UMP kinase, EC 2.7.4.4
   ATP + UMP <-> ADP + UDP  (cytosol)
   Genes: WP_035931137.1 or WP_035938098.1

33. Cytidylate kinase (CMP), EC 2.7.4.25
   ATP + CMP <-> ADP + CDP  (cytosol)
   Genes: WP_035931137.1

34. Nucleoside-diphosphate kinase (ATP:CDP), EC 2.7.4.6
   ATP + CDP <-> ADP + CTP  (cytosol)
   Genes: WP_035930715.1 or WP_035940978.1

35. Nucleoside-triphosphatase (CTP), EC 3.6.1.5
   CTP + H2O -> CDP + H+ + Phosphate  (cytosol)
   Genes: WP_035925524.1

36. Ribonucleoside-diphosphate reductase (CDP), EC 1.17.4.1
   CDP + Reduced thioredoxin -> DCDP + H2O + Oxidized thioredoxin  (cytosol)
   Genes: WP_008349330.1 or WP_035932719.1 or (WP_035927536.1 and WP_035927541.1)

37. Cytidylate kinase (dCMP), EC 2.7.4.25
   ATP + DCMP <-> ADP + DCDP  (cytosol)
   Genes: WP_035931137.1

38. Nucleoside-diphosphate kinase (ATP:dCDP), EC 2.7.4.6
   ATP + DCDP <-> ADP + DCTP  (cytosol)
   Genes: WP_035930715.1 or WP_035940978.1

39. DCTP deaminase, EC 3.5.4.13
   DCTP + H+ + H2O -> DUTP + Ammonium  (cytosol)
   Genes: WP_016344590.1

40. DUTP diphosphatase, EC 3.6.1.23
   DUTP + H2O -> DUMP + H+ + Diphosphate  (cytosol)
   Genes: WP_035926516.1

41. 5'-nucleotidase (dUMP), EC 3.1.3.89
   DUMP + H2O -> Deoxyuridine + Phosphate  (cytosol)
   Genes: WP_035930485.1 or WP_035939208.1 or WP_051672517.1

42. Deoxyuridine kinase (ATP:Deoxyuridine), EC 2.7.1.21
   ATP + Deoxyuridine -> ADP + DUMP + H+  (cytosol)

43. Thymidylate synthase, EC 2.1.1.45
   DUMP + 5,10-Methylenetetrahydrofolate -> 7,8-Dihydrofolate + DTMP  (cytosol)
   Genes: WP_035925501.1 or WP_035925792.1

44. DTMP kinase, EC 2.7.4.9
   ATP + DTMP <-> ADP + DTDP  (cytosol)
   Genes: WP_035933328.1

45. Nucleoside-diphosphate kinase (ATP:dTDP), EC 2.7.4.6
   ATP + DTDP <-> ADP + DTTP  (cytosol)
   Genes: WP_035930715.1 or WP_035940978.1

46. 5'-nucleotidase (dTMP), EC 3.1.3.89
   DTMP + H2O -> Phosphate + Thymidine  (cytosol)
   Genes: WP_035930485.1 or WP_035939208.1 or WP_051672517.1

47. Thymidine kinase (ATP:thymidine), EC 2.7.1.21
   ATP + Thymidine -> ADP + DTMP + H+  (cytosol)

48. Uridylate kinase (dUMP), EC 2.7.4.9
   ATP + DUMP <-> ADP + DUDP  (cytosol)
   Genes: WP_035938098.1

49. Nucleoside-diphosphate kinase (ATP:dUDP), EC 2.7.4.6
   ATP + DUDP <-> ADP + DUTP  (cytosol)
   Genes: WP_035930715.1 or WP_035940978.1

50. Nucleoside triphosphate pyrophosphorylase (dctp), EC 3.6.1.65
   DCTP + H2O -> DCMP + H+ + Diphosphate  (cytosol)
   Genes: WP_035927479.1

51. 5'-nucleotidase (dCMP), EC 3.1.3.89
   DCMP + H2O -> Deoxycytidine + Phosphate  (cytosol)
   Genes: WP_035930485.1 or WP_051672517.1

52. Deoxycytidine deaminase, EC 3.5.4.5
   Deoxycytidine + H+ + H2O -> Deoxyuridine + Ammonium  (cytosol)
   Genes: WP_035940162.1

53. Nucleoside triphosphate pyrophosphorylase (ctp), EC 3.6.1.8
   CTP + H2O -> CMP + H+ + Diphosphate  (cytosol)
   Genes: WP_035927479.1

54. Diguanylate cyclase
   2 GTP -> 2 Diphosphate + Cyclic diguanosine monophosphate  (cytosol)
   Genes: WP_035924910.1 or WP_035925969.1 or WP_035926020.1 or WP_035927456.1 or WP_035927950.1 or WP_035929174.1 or WP_035934109.1 or WP_035934914.1 or WP_035935185.1 or WP_035935873.1 or WP_035935876.1 or WP_035940004.1 or WP_035940029.1 or WP_035941208.1 or WP_051672969.1 or WP_063741025.1

55. GTP amine hydrolysis (spontaneous)
   GTP + H+ + H2O -> Ammonium + XTP  (cytosol)
   Genes: none (spontaneous)

56. Nucleoside triphosphate pyrophosphorylase (xtp), EC 3.6.1.66
   H2O + XTP -> H+ + Diphosphate + Xanthosine 5'-phosphate  (cytosol)
   Genes: WP_035926236.1

57. 5'-nucleotidase (XMP), EC 3.1.3.5
   H2O + Xanthosine 5'-phosphate -> Phosphate + Xanthosine  (cytosol)
   Genes: WP_035930485.1 or WP_051672517.1

58. Guanylate cyclase, EC 4.6.1.2
   GTP -> 3',5'-Cyclic GMP + Diphosphate  (cytosol)
   Genes: WP_081868061.1

59. 3',5'-cyclic-nucleotide phosphodiesterase, EC 3.1.4.35
   3',5'-Cyclic GMP + H2O -> GMP + H+  (cytosol)
   Genes: WP_035936242.1 or WP_035942381.1 or WP_035943756.1

60. Guanylate kinase (GMP:ATP), EC 2.7.4.8
   ATP + GMP <-> ADP + GDP  (cytosol)
   Genes: WP_035926230.1

61. 5'-nucleotidase (GMP), EC 3.1.3.5
   GMP + H2O -> Guanosine + Phosphate  (cytosol)
   Genes: WP_035930485.1 or WP_051672517.1

62. Guanosine kinase, EC 2.7.1.73
   ATP + Guanosine -> ADP + GMP + H+  (cytosol)

63. Guanine deaminase, EC 3.5.4.3
   Guanine + H+ + H2O -> Ammonium + Xanthine  (cytosol)
   Genes: WP_035926147.1 or WP_035928875.1

64. Xanthine dehydrogenase, EC 1.17.1.4
   H2O + NAD+ + Xanthine -> H+ + NADH + Urate  (cytosol)
   Genes: WP_035934189.1 or WP_035935711.1 or WP_035936585.1 or WP_035937771.1 or (WP_035926137.1 and WP_035942453.1)

65. Xanthine phosphoribosyltransferase, EC 2.4.2.8
   5-Phospho-alpha-D-ribose 1-diphosphate + Xanthine -> Diphosphate + Xanthosine 5'-phosphate  (cytosol)
   Genes: WP_035930445.1

66. Guanine phosphoribosyltransferase, EC 2.4.2.8
   Guanine + 5-Phospho-alpha-D-ribose 1-diphosphate -> GMP + Diphosphate  (cytosol)
   Genes: WP_035927521.1 or WP_035930445.1

67. Linear diguanylate phosphodiesterase
   H2O + 5-Phosphoguanylyl(3->5)guanosine -> 2 GMP + H+  (cytosol)

68. Nucleoside-diphosphate kinase (ATP:GDP), EC 2.7.4.6
   ATP + GDP <-> ADP + GTP  (cytosol)
   Genes: WP_035930715.1 or WP_035940978.1

69. Nucleoside-diphosphate kinase (ATP:UDP), EC 2.7.4.6
   ATP + UDP <-> ADP + UTP  (cytosol)
   Genes: WP_035930715.1 or WP_035940978.1

70. Nicotinate-nucleotide adenylyltransferase, EC 2.7.7.18
   ATP + H+ + Nicotinate D-ribonucleotide <-> Deamino-NAD+ + Diphosphate  (cytosol)
   Genes: WP_051672703.1

71. 5'-nucleotidase (dIMP)
   DIMP + H2O -> Deoxyinosine + Phosphate  (cytosol)
   Genes: WP_035930485.1

72. Purine-nucleoside phosphorylase (Deoxyinosine), EC 2.4.2.4
   Deoxyinosine + Phosphate <-> 2-Deoxy-D-ribose 1-phosphate + Hypoxanthine  (cytosol)

73. Hypoxanthine dehydrogenase, EC 1.17.1.4
   H2O + Hypoxanthine + NAD+ -> H+ + NADH + Xanthine  (cytosol)
   Genes: WP_035934189.1 or WP_035935711.1 or WP_035936585.1 or (WP_035926137.1 and WP_035942453.1)

74. Hypoxanthine phosphoribosyltransferase (Hypoxanthine), EC 2.4.2.8
   Hypoxanthine + 5-Phospho-alpha-D-ribose 1-diphosphate -> IMP + Diphosphate  (cytosol)
   Genes: WP_035927521.1 or WP_035930445.1

75. 5'-nucleotidase (CMP), EC 3.1.3.91
   CMP + H2O -> Cytidine + Phosphate  (cytosol)
   Genes: WP_035930485.1 or WP_035933621.1 or WP_051672517.1

76. Cytidine deaminase, EC 3.5.4.5
   Cytidine + H+ + H2O -> Ammonium + Uridine  (cytosol)
   Genes: WP_035940162.1

77. 5'-nucleotidase (AMP), EC 3.1.3.5
   AMP + H2O -> Adenosine + Phosphate  (cytosol)
   Genes: WP_035930485.1 or WP_051672517.1

78. Adenosine deaminase, EC 3.5.4.4
   Adenosine + H+ + H2O -> Inosine + Ammonium  (cytosol)
   Genes: WP_035926144.1

79. Adenosine kinase, EC 2.7.1.74
   Adenosine + ATP -> ADP + AMP + H+  (cytosol)
   Genes: WP_035927546.1 or WP_035940978.1

80. Nucleoside-triphosphatase (GTP), EC 3.6.5.6
   GTP + H2O -> GDP + H+ + Phosphate  (cytosol)
   Genes: WP_035925524.1

81. Nucleoside triphosphate pyrophosphorylase (gtp), EC 3.6.1.8
   GTP + H2O -> GMP + H+ + Diphosphate  (cytosol)
   Genes: WP_035927479.1

82. Ribonucleoside-diphosphate reductase (ADP), EC 1.17.4.1
   ADP + Reduced thioredoxin -> DADP + H2O + Oxidized thioredoxin  (cytosol)
   Genes: WP_008349330.1 or WP_035932719.1 or (WP_035927536.1 and WP_035927541.1)

83. Deoxyadenylate kinase, EC 2.7.4.3
   ATP + DAMP <-> ADP + DADP  (cytosol)
   Genes: WP_035924940.1 or WP_035940978.1

84. Nucleoside-diphosphate kinase (ATP:dADP), EC 2.7.4.6
   ATP + DADP <-> ADP + DATP  (cytosol)
   Genes: WP_035930715.1 or WP_035940978.1

85. Nucleoside triphosphate pyrophosphorylase (datp), EC 3.6.1.19
   DATP + H2O -> DAMP + H+ + Diphosphate  (cytosol)
   Genes: WP_035941223.1

86. 5'-nucleotidase (dAMP), EC 3.1.3.89
   DAMP + H2O -> Deoxyadenosine + Phosphate  (cytosol)
   Genes: WP_035930485.1 or WP_051672517.1

87. Deoxyadenosine deaminase, EC 3.5.4.4
   Deoxyadenosine + H+ + H2O -> Deoxyinosine + Ammonium  (cytosol)
   Genes: WP_035926144.1

88. Ribonucleoside-diphosphate reductase (GDP), EC 1.17.4.1
   GDP + Reduced thioredoxin -> DGDP + H2O + Oxidized thioredoxin  (cytosol)
   Genes: WP_008349330.1 or WP_035932719.1 or (WP_035927536.1 and WP_035927541.1)

89. Deoxyguanylate kinase (dGMP:ATP), EC 2.7.4.8
   ATP + DGMP <-> ADP + DGDP  (cytosol)
   Genes: WP_035926230.1

90. Nucleoside-diphosphate kinase (ATP:dGDP), EC 2.7.4.6
   ATP + DGDP <-> ADP + DGTP  (cytosol)
   Genes: WP_035930715.1 or WP_035940978.1

91. Nucleoside triphosphate pyrophosphorylase (dgtp), EC 3.6.1.19
   DGTP + H2O -> DGMP + H+ + Diphosphate  (cytosol)
   Genes: WP_035927479.1

92. 5'-nucleotidase (dGMP), EC 3.1.3.89
   DGMP + H2O -> Deoxyguanosine + Phosphate  (cytosol)
   Genes: WP_035930485.1 or WP_051672517.1

93. Nucleoside triphosphate tripolyhydrolase, EC 3.1.5.1
   DGTP + H2O -> Deoxyguanosine + Inorganic triphosphate  (cytosol)
   Genes: WP_035930947.1

94. Ribonucleoside-diphosphate reductase (UDP), EC 1.17.4.1
   Reduced thioredoxin + UDP -> DUDP + H2O + Oxidized thioredoxin  (cytosol)
   Genes: WP_008349330.1 or WP_035932719.1 or (WP_035927536.1 and WP_035927541.1)

Subsystem: Nucleotide Salvage Pathway